Pathway: Folate transport and metabolism - Burkholderia cepacia DDS 7H-2
KEGG pathway bced04981
Organism: Burkholderia cepacia DDS 7H-2 (Prokaryotes > Bacteria > Betaproteobacteria > Burkholderia)
Projected from a reference pathway through KEGG orthologs, so not all of it need apply to this organism.
Class: Organismal Systems > Digestive system

Genes
  DM42_1974: 5-formyltetrahydrofolate cyclo-ligase [K01934; EC 6.3.3.2]
  DM42_745: dihydrofolate reductase family protein [K00287; EC 1.5.1.3]
  DM42_1023: beta-eliminating lyase family protein [K00600; EC 2.1.2.1]
  glyA2 (DM42_5664): serine hydroxymethyltransferase 2 [K00600; EC 2.1.2.1]
  thyA (DM42_742): thymidylate synthase [K00560; EC 2.1.1.45]
  metH (DM42_2155): methionine synthase [K00548; EC 2.1.1.13]
  DM42_2156: homocysteine S-methyltransferase family protein [K00548; EC 2.1.1.13]
